A KEGG organism pathway
Organism: Thiothrix winogradskyi (Prokaryotes > Bacteria > other Gammaproteobacteria > Thiothrix)
Projected from a reference pathway through KEGG orthologs, so not all of it need apply to this organism.

## Reactions
trans-Cinnamate => cis-3-(3-Carboxyethenyl)-3,5-cyclohexadiene-1,2-diol. trans-Cinnamate + Oxygen + NADH + H+ <=> cis-3-(3-Carboxyethenyl)-3,5-cyclohexadiene-1,2-diol + NAD+ (R06783, EC 1.14.12.19). Catalysed by 3-phenylpropionate/trans-cinnamate dioxygenase ferredoxin component: L2Y54_01620.
Phenylpropanoate => cis-3-(Carboxy-ethyl)-3,5-cyclo-hexadiene-1,2-diol. Phenylpropanoate + Oxygen + NADH + H+ <=> cis-3-(Carboxy-ethyl)-3,5-cyclo-hexadiene-1,2-diol + NAD+ (R06782, EC 1.14.12.19). Catalysed by 3-phenylpropionate/trans-cinnamate dioxygenase ferredoxin component: L2Y54_01620.
Phenylpyruvate <=> L-Phenylalanine. L-Phenylalanine + 2-Oxoglutarate <=> Phenylpyruvate + L-Glutamate (R00694, EC 2.6.1.1, 2.6.1.9). Catalysed by aspartate aminotransferase: L2Y54_15600; histidinol-phosphate aminotransferase: hisC (L2Y54_13200), hisC (L2Y54_19185).
L-Phenylalanine => 2-Phenylacetamide. L-Phenylalanine + Oxygen <=> 2-Phenylacetamide + CO2 (R00698, EC 1.11.1.21). Catalysed by catalase-peroxidase: katG (L2Y54_11910).
Phenethylamine <=> Phenylacetaldehyde. Phenethylamine + Oxygen + H2O <=> Phenylacetaldehyde + Ammonia + Hydrogen peroxide (R02613, EC 1.4.3.21). Catalysed by primary-amine oxidase: L2Y54_07175.

The pathway described above: Phenylalanine metabolism - Thiothrix winogradskyi
KEGG pathway twn00360
Class: Metabolism > Amino acid metabolism
